Pathway: Benzoate degradation - Dysgonomonas sp. HDW5A
KEGG pathway dys00362
Organism: Dysgonomonas sp. HDW5A (Prokaryotes > Bacteria > Bacteroidota > Dysgonomonas)
The steps and any description are KEGG's general ones. This genome's genes are matched to them by orthology.
Class: Metabolism > Xenobiotics biodegradation and metabolism

[Reactions]
* 4-Hydroxy-2-oxopentanoate => Acetaldehyde + Pyruvate. Acetaldehyde + Pyruvate <=> 4-Hydroxy-2-oxopentanoate (R00750, EC 4.1.3.39). Catalysed by 4-hydroxy 2-oxovalerate aldolase: G7050_03585.
* 2-Hydroxymuconate <=> gamma-Oxalocrotonate (R03966, EC 5.3.2.6). Catalysed by 4-oxalocrotonate tautomerase: G7050_04700.
* (S)-3-Hydroxybutanoyl-CoA => Acetoacetyl-CoA. (S)-3-Hydroxybutanoyl-CoA + NADP+ <=> Acetoacetyl-CoA + NADPH + H+ (R01976, EC 1.1.1.157). Catalysed by 3-hydroxybutyryl-CoA dehydrogenase: G7050_06590.
* Glutaconyl-1-CoA => Crotonoyl-CoA. Glutaconyl-1-CoA <=> Crotonoyl-CoA + CO2 (R03028, EC 1.3.8.6, 7.2.4.5). Catalysed by glutaconyl-CoA/methylmalonyl-CoA decarboxylase subunit gamma: G7050_13145.
